Organism: Ramlibacter lithotrophicus. Proteins placed by automatic annotation (unreviewed entries).

Member: 3-deoxy-8-phosphooctulonate synthase (EC 2.5.1.55). Genes: kdsA (RAMLITH_05295, A0A7X6I5D7)
  D-arabinose 5-phosphate + phosphoenolpyruvate + H2O = 3-deoxy-alpha-D-manno-2-octulosonate-8-phosphate + phosphate [RHEA:14053]

Pathway: lipopolysaccharide biosynthesis (bacterial outer membrane biogenesis) in Ramlibacter lithotrophicus.
